# Glycolysis / Gluconeogenesis - Candidatus Kuenenia stuttgartensis
KEGG pathway kst00010
Organism: Candidatus Kuenenia stuttgartensis (Prokaryotes > Bacteria > Planctomycetota > Kuenenia)
The steps and any description are KEGG's general ones. This genome's genes are matched to them by orthology.
Only part of this genome's gene assignments is listed here.
Class: Metabolism > Carbohydrate metabolism

[Glycolysis (Embden-Meyerhof pathway), glucose => pyruvate (module M00001, complete in this genome)]
Step 1: alpha-D-Glucose => alpha-D-Glucose 6-phosphate. ATP + alpha-D-Glucose <=> ADP + alpha-D-Glucose 6-phosphate (R01786, EC 2.7.1.2). Catalysed by glucokinase: glk (KSMBR1_0164).
Step 2: alpha-D-Glucose 6-phosphate <=> D-Fructose 6-phosphate (R13199, EC 5.3.1.9). Catalysed by glucose-6-phosphate isomerase: gpi (KSMBR1_2751).
Step 3: D-Fructose 6-phosphate => D-Fructose 1,6-bisphosphate. ATP + D-Fructose 6-phosphate <=> ADP + D-Fructose 1,6-bisphosphate (R00756, EC 2.7.1.11). Catalysed by ATP-dependent phosphofructokinase / diphosphate-dependent phosphofructokinase: pfk (KSMBR1_2241).
Step 4: D-Fructose 1,6-bisphosphate <=> Glycerone phosphate + D-Glyceraldehyde 3-phosphate (R01068, EC 4.1.2.13). Catalysed by fructose-bisphosphate aldolase, class II: fba_2 (KSMBR1_1274).
Step 5: Glycerone phosphate <=> D-Glyceraldehyde 3-phosphate. D-Glyceraldehyde 3-phosphate <=> Glycerone phosphate (R01015, EC 5.3.1.1). Catalysed by triosephosphate isomerase (TIM): tpiA (KSMBR1_0356).
Step 6: D-Glyceraldehyde 3-phosphate <=> 3-Phospho-D-glyceroyl phosphate. D-Glyceraldehyde 3-phosphate + Orthophosphate + NAD+ <=> 3-Phospho-D-glyceroyl phosphate + NADH + H+ (R01061, EC 1.2.1.12). Catalysed by glyceraldehyde 3-phosphate dehydrogenase (phosphorylating): gap (KSMBR1_1403).
Step 7: 3-Phospho-D-glyceroyl phosphate <=> 3-Phospho-D-glycerate. ATP + 3-Phospho-D-glycerate <=> ADP + 3-Phospho-D-glyceroyl phosphate (R01512, EC 2.7.2.3). Catalysed by phosphoglycerate kinase: pgk (KSMBR1_1404).
Step 8: 3-Phospho-D-glycerate <=> 2-Phospho-D-glycerate. 2-Phospho-D-glycerate <=> 3-Phospho-D-glycerate (R01518, EC 5.4.2.11, 5.4.2.12). Catalysed by 2,3-bisphosphoglycerate-dependent phosphoglycerate mutase: gpm (KSMBR1_0298); 2,3-bisphosphoglycerate-independent phosphoglycerate mutase: ppd (KSMBR1_0297), apgM1 (KSMBR1_1005).
Step 9: 2-Phospho-D-glycerate <=> Phosphoenolpyruvate. 2-Phospho-D-glycerate <=> Phosphoenolpyruvate + H2O (R00658, EC 4.2.1.11). Catalysed by enolase 1/2/3: eno (KSMBR1_1282).
Step 10: Phosphoenolpyruvate => Pyruvate. ATP + Pyruvate <=> ADP + Phosphoenolpyruvate (R00200, EC 2.7.1.40). Catalysed by pyruvate kinase: pykF (KSMBR1_0424).

[Gluconeogenesis, oxaloacetate => fructose-6P (module M00003, complete in this genome)]
Step 1: Oxaloacetate => Phosphoenolpyruvate. ATP + Oxaloacetate <=> ADP + Phosphoenolpyruvate + CO2 (R00341, EC 4.1.1.49). Catalysed by phosphoenolpyruvate carboxykinase (ATP): pckA (KSMBR1_0270).
Step 2: Phosphoenolpyruvate <=> 2-Phospho-D-glycerate. Reaction R00658 (eno), as in step 9 of module M00001.
Step 3: 2-Phospho-D-glycerate <=> 3-Phospho-D-glycerate. Reaction R01518 (gpm, ppd, apgM1), as in step 8 of module M00001.
Step 4: 3-Phospho-D-glycerate <=> 3-Phospho-D-glyceroyl phosphate. Reaction R01512 (pgk), as in step 7 of module M00001.
Step 5: 3-Phospho-D-glyceroyl phosphate <=> D-Glyceraldehyde 3-phosphate. Reaction R01061 (gap), as in step 6 of module M00001.
Step 6: D-Glyceraldehyde 3-phosphate <=> Glycerone phosphate. Reaction R01015 (tpiA), as in step 5 of module M00001.
Step 7: Glycerone phosphate + D-Glyceraldehyde 3-phosphate <=> D-Fructose 1,6-bisphosphate. Reaction R01068 (fba_2), as in step 4 of module M00001.
Step 8: D-Fructose 1,6-bisphosphate => D-Fructose 6-phosphate. D-Fructose 1,6-bisphosphate + H2O <=> D-Fructose 6-phosphate + Orthophosphate (R00762, EC 3.1.3.11). Catalysed by fructose-1,6-bisphosphatase I: fbp (KSMBR1_1273).

[Further reactions]
Pyruvate <=> Acetyl-CoA. 2 Reduced ferredoxin + Acetyl-CoA + CO2 + 2 H+ <=> 2 Oxidized ferredoxin + Pyruvate + CoA (R01196, EC 1.2.7.1, 1.2.7.11). Catalysed by pyruvate ferredoxin oxidoreductase alpha subunit: KSMBR1_2883; pyruvate ferredoxin oxidoreductase beta subunit: KSMBR1_2881; pyruvate ferredoxin oxidoreductase gamma subunit: KSMBR1_2156; 2-oxoglutarate/2-oxoacid ferredoxin oxidoreductase subunit alpha: KSMBR1_2067, porA (KSMBR1_2665), KSMBR1_3321; 2-oxoglutarate/2-oxoacid ferredoxin oxidoreductase subunit beta: KSMBR1_2068, porB (KSMBR1_2666), KSMBR1_3320; pyruvate-ferredoxin/flavodoxin oxidoreductase: nifJ (KSMBR1_0247).
Enzyme N6-(dihydrolipoyl)lysine <=> Enzyme N6-(lipoyl)lysine. Enzyme N6-(dihydrolipoyl)lysine + NAD+ <=> Enzyme N6-(lipoyl)lysine + NADH + H+ (R07618, EC 1.8.1.4). Catalysed by dihydrolipoyl dehydrogenase: pdhD (KSMBR1_3479).
beta-D-Glucose => beta-D-Glucose 6-phosphate. ATP + beta-D-Glucose <=> ADP + beta-D-Glucose 6-phosphate (R01600, EC 2.7.1.2). Catalysed by glucokinase: glk.
alpha-D-Glucose 6-phosphate <=> beta-D-Glucose 6-phosphate (R02739, EC 5.3.1.9). Catalysed by glucose-6-phosphate isomerase: gpi.
alpha-D-Glucose 6-phosphate <=> beta-D-Fructose 6-phosphate (R02740, EC 5.3.1.9). Catalysed by glucose-6-phosphate isomerase: gpi.
D-Fructose 6-phosphate <=> D-Fructose 1,6-bisphosphate. Diphosphate + D-Fructose 6-phosphate <=> Orthophosphate + D-Fructose 1,6-bisphosphate (R00764, EC 2.7.1.90). Catalysed by ATP-dependent phosphofructokinase / diphosphate-dependent phosphofructokinase: pfk.
D-Glyceraldehyde 3-phosphate => 3-Phospho-D-glycerate. D-Glyceraldehyde 3-phosphate + NADP+ + H2O <=> 3-Phospho-D-glycerate + NADPH + H+ (R01058, EC 1.2.1.9). Catalysed by glyceraldehyde-3-phosphate dehydrogenase (NADP+): gapN (KSMBR1_0641).
Pyruvate <=> Phosphoenolpyruvate. ATP + Pyruvate + Orthophosphate <=> AMP + Phosphoenolpyruvate + Diphosphate (R00206, EC 2.7.9.1). Catalysed by pyruvate, orthophosphate dikinase: ppsA (KSMBR1_2838).
Acetyl-CoA => Acetate. ATP + Acetate + CoA <=> ADP + Acetyl-CoA + Orthophosphate (R00229, EC 6.2.1.13). Catalysed by acetate---CoA ligase (ADP-forming) subunit alpha: acs (KSMBR1_2202); acetate---CoA ligase (ADP-forming) subunit beta: pauA_4 (KSMBR1_0952), acdB (KSMBR1_3045).
Acetate => Acetyl-CoA. ATP + Acetate + CoA <=> AMP + Diphosphate + Acetyl-CoA (R00235, EC 6.2.1.1). Catalysed by acetyl-CoA synthetase: acsA_1 (KSMBR1_2887).
Acetaldehyde <=> Acetate. Acetaldehyde + NAD+ + H2O <=> Acetate + NADH + H+ (R00710, EC 1.2.1.3). Catalysed by aldehyde dehydrogenase (NAD+): aldH (KSMBR1_3337).
Ethanol <=> Acetaldehyde. Ethanol + NAD+ <=> Acetaldehyde + NADH + H+ (R00754, EC 1.1.1.1). Catalysed by alcohol dehydrogenase, propanol-preferring: adh_2 (KSMBR1_1900).

[Modules complete in this genome]
Glycolysis, core module involving three-carbon compounds (M00002)
Gluconeogenesis, oxaloacetate => fructose-6P (M00003)
Glycolysis (Embden-Meyerhof pathway), glucose => pyruvate (M00001)
Pyruvate oxidation, pyruvate => acetyl-CoA (M00307)
